# Glycosaminoglycan degradation - Lodderomyces beijingensis
KEGG pathway lbg00531
Organism: Lodderomyces beijingensis (Eukaryotes > Fungi > Ascomycetes > Pichiomycetes)
Derived from the reference map by orthology, which does not show that the pathway is active here.
Class: Metabolism > Glycan biosynthesis and metabolism

## Reactions
* (Gal)1 (GlcNAc)2 (S)1 => (Gal)1 (GlcNAc)1 (S)1. G13074 + H2O <=> G01391 + N-Acetyl-D-glucosamine (R07809, EC 3.2.1.52). Catalysed by hexosaminidase: LODBEIA_P00050 (92205201), LODBEIA_P11630 (92206359), LODBEIA_P11720 (92206368), LODBEIA_P21150 (92207311), LODBEIA_P30820 (92208278), LODBEIA_P33880 (92208584), LODBEIA_P39230 (92209119), LODBEIA_P47330 (92209929), LODBEIA_P47420 (92209938), LODBEIA_P57570 (92210953).
* (Gal)1 (GlcNAc)2 (S)2 => (Gal)1 (GlcNAc)1 (S)1. G13073 + H2O <=> G01391 + N-Acetyl-D-glucosamine 6-sulfate (R07810, EC 3.2.1.52). Catalysed by hexosaminidase: LODBEIA_P00050, LODBEIA_P11630, LODBEIA_P11720, LODBEIA_P21150, LODBEIA_P30820, LODBEIA_P33880, LODBEIA_P39230, LODBEIA_P47330, LODBEIA_P47420, LODBEIA_P57570.
* (GlcA)1 (GlcNAc)2 <=> (GlcA)1 (GlcNAc)1. G00711 + H2O <=> G10008 + N-Acetyl-D-glucosamine (R10831, EC 3.2.1.52). Catalysed by beta-N-acetylhexosaminidase: NGS1 (92206232).
